Organism: Chara braunii
Source: MapMan bin assignment (PLAZA 5.0)

Component VPS20 (1):
CBR_g70720

Component VPS32/SNF7 (4):
CBR_g23338 CBR_g31851 CBR_g31853 CBR_g44400

Component VPS2/CHMP2 (1):
CBR_g31704

Component VPS24 (1):
CBR_g1004

Associated component VPS46/CHMP1 (1):
CBR_g789

Associated component VPS60 (1):
CBR_g38017

Associated component FREE1 (1):
CBR_g30242

MapMan bin: Vesicle trafficking > endocytic trafficking > ESCRT-mediated sorting > ESCRT-III complex
Identifier: 22.4.1.3
Parent bin: Vesicle trafficking > endocytic trafficking > ESCRT-mediated sorting
Child terms with annotated genes: Vesicle trafficking > endocytic trafficking > ESCRT-mediated sorting > ESCRT-III complex > component VPS20 (1); Vesicle trafficking > endocytic trafficking > ESCRT-mediated sorting > ESCRT-III complex > component VPS32/SNF7 (4); Vesicle trafficking > endocytic trafficking > ESCRT-mediated sorting > ESCRT-III complex > component VPS2/CHMP2 (1); Vesicle trafficking > endocytic trafficking > ESCRT-mediated sorting > ESCRT-III complex > component VPS24 (1); Vesicle trafficking > endocytic trafficking > ESCRT-mediated sorting > ESCRT-III complex > associated component VPS46/CHMP1 (1); Vesicle trafficking > endocytic trafficking > ESCRT-mediated sorting > ESCRT-III complex > associated component VPS60 (1); Vesicle trafficking > endocytic trafficking > ESCRT-mediated sorting > ESCRT-III complex > associated component FREE1 (1)
